Organism: Ornithinibacillus halophilus. Proteins placed by automatic annotation (unreviewed entries).

Sub-pathway: N-formimidoyl-L-glutamate from L-histidine
Step 1 of 3: histidine ammonia-lyase (EC 4.3.1.3). Genes: hutH (SAMN05216225_103022, A0A1M5JFS7)
  L-histidine = trans-urocanate + NH4(+) [RHEA:21232]
Step 2 of 3: urocanate hydratase (EC 4.2.1.49). Genes: hutU (SAMN05216225_103021, A0A1M5JH80)
  4-imidazolone-5-propanoate = trans-urocanate + H2O [RHEA:13101]
Step 3 of 3: imidazolonepropionase (EC 3.5.2.7). Genes: hutI (SAMN05216225_103020, A0A1M5JG34)
  4-imidazolone-5-propanoate + H2O = N-formimidoyl-L-glutamate [RHEA:23660]

Pathway: L-histidine degradation into L-glutamate (amino-acid degradation) in Ornithinibacillus halophilus.
